Phytoene biosynthesis in Actinomadura geliboluensis

Class: Carotenoid biosynthesis. Proteins placed by automatic annotation (unreviewed entries).

Other members. Genes: ETD96_21985 (A0A5S4GSW3), ETD96_22125 (A0A5S4GTP7), hpnD (ETD96_13645, A0A5S4H3B8)
